Fatty acid biosynthesis in Flaviaesturariibacter aridisoli

Class: Lipid metabolism. Proteins placed by automatic annotation (unreviewed entries).

Member: beta-ketoacyl-[acyl-carrier-protein] synthase III (EC 2.3.1.180). Genes: fabH (E0486_01505, A0A4R4EAY5)
  malonyl-[ACP] + acetyl-CoA + H(+) = 3-oxobutanoyl-[ACP] + CO2 + CoA [RHEA:12080]
Member: 3-oxoacyl-[acyl-carrier-protein] reductase (EC 1.1.1.100). Genes: fabG (E0486_08100, A0A4V2WMS7)
  a (3R)-hydroxyacyl-[ACP] + NADP(+) = a 3-oxoacyl-[ACP] + NADPH + H(+) [RHEA:17397]
Member: beta-ketoacyl-[acyl-carrier-protein] synthase I (EC 2.3.1.41); beta-ketoacyl-[acyl-carrier-protein] synthase II (EC 2.3.1.179). Genes: fabF (E0486_00800, A0A4R4E5G6)
  a fatty acyl-[ACP] + malonyl-[ACP] + H(+) = a 3-oxoacyl-[ACP] + holo-[ACP] + CO2 [RHEA:22836]
  (9Z)-hexadecenoyl-[ACP] + malonyl-[ACP] + H(+) = 3-oxo-(11Z)-octadecenoyl-[ACP] + holo-[ACP] + CO2 [RHEA:55040]
Other members. Genes: accB (E0486_03355, A0A4R4E3M5), acpP (E0486_00795, A0A4R4EAK8)
